Pathway: Atrazine degradation - Marinobacterium aestuarii
KEGG pathway mars00791
Organism: Marinobacterium aestuarii (Prokaryotes > Bacteria > other Gammaproteobacteria > Marinobacterium)
The steps and any description are KEGG's general ones. This genome's genes are matched to them by orthology.
Class: Metabolism > Xenobiotics biodegradation and metabolism

Reactions:
  Urea => CO2. Urea + H2O <=> CO2 + 2 Ammonia (R00131, EC 3.5.1.5). Catalysed by urease subunit alpha: A8C75_16785; urease subunit beta: A8C75_16790; urease subunit gamma: A8C75_16795.
  Urea => Urea-1-carboxylate. ATP + Urea + HCO3- <=> ADP + Orthophosphate + Urea-1-carboxylate (R00774, EC 6.3.4.6). Catalysed by urea/guanidine carboxylase: A8C75_03525.
  Urea => HCO3-. Urea + 2 H2O <=> HCO3- + 2 Ammonia (R13420, EC 3.5.1.5). Catalysed by urease subunit alpha: A8C75_16785; urease subunit beta: A8C75_16790; urease subunit gamma: A8C75_16795.
  ATP + Guanidine + HCO3- <=> ADP + Orthophosphate + Carboxyguanidine (R13626, EC 6.3.4.26). Catalysed by urea/guanidine carboxylase: A8C75_03525.
